Tetrahydrofolate biosynthesis in Wohlfahrtiimonas chitiniclastica SH04

Class: Cofactor biosynthesis. Proteins placed by automatic annotation (unreviewed entries).

Sub-pathway: 2-amino-4-hydroxy-6-hydroxymethyl-7,8-dihydropteridine diphosphate from 7,8-dihydroneopterin triphosphate
Step 3 of 4: dihydroneopterin aldolase (EC 4.1.2.25); 7,8-dihydroneopterin epimerase (EC 5.1.99.8). Genes: F387_01311 (L8XZV3)
  7,8-dihydroneopterin = 6-hydroxymethyl-7,8-dihydropterin + glycolaldehyde [RHEA:10540]
  7,8-dihydroneopterin = 7,8-dihydromonapterin [RHEA:45328]

Sub-pathway: 7,8-dihydrofolate from 2-amino-4-hydroxy-6-hydroxymethyl-7,8-dihydropteridine diphosphate and 4-aminobenzoate
Step 1 of 2: dihydropteroate synthase (EC 2.5.1.15). Genes: F387_00110 (L8XXE7)
  (7,8-dihydropterin-6-yl)methyl diphosphate + 4-aminobenzoate = 7,8-dihydropteroate + diphosphate [RHEA:19949]
Step 2 of 2: tetrahydrofolate synthase (EC 6.3.2.17); dihydrofolate synthase (EC 6.3.2.12). Genes: F387_01650 (L8XUH0)
  (6S)-5,6,7,8-tetrahydrofolyl-(gamma-L-Glu)(n) + L-glutamate + ATP = (6S)-5,6,7,8-tetrahydrofolyl-(gamma-L-Glu)(n+1) + ADP + phosphate + H(+) [RHEA:10580]
  7,8-dihydropteroate + L-glutamate + ATP = 7,8-dihydrofolate + ADP + phosphate + H(+) [RHEA:23584]
  (6R)-5,10-methylenetetrahydrofolyl-(gamma-L-Glu)(n) + L-glutamate + ATP = (6R)-5,10-methylenetetrahydrofolyl-(gamma-L-Glu)(n+1) + ADP + phosphate + H(+) [RHEA:51912]
  10-formyltetrahydrofolyl-(gamma-L-Glu)(n) + L-glutamate + ATP = 10-formyltetrahydrofolyl-(gamma-L-Glu)(n+1) + ADP + phosphate + H(+) [RHEA:51904]

Sub-pathway: 5,6,7,8-tetrahydrofolate from 7,8-dihydrofolate
Step 1 of 1: dihydrofolate reductase (EC 1.5.1.3). Genes: F387_00465 (L8XWD3)
  (6S)-5,6,7,8-tetrahydrofolate + NADP(+) = 7,8-dihydrofolate + NADPH + H(+) [RHEA:15009]

Not placed at a step:
Other members. Genes: F387_01274 (L8XY93)
